Butanoate metabolism - Acetobacter oryzifermentans
KEGG pathway asv00650
Organism: Acetobacter oryzifermentans (Prokaryotes > Bacteria > Alphaproteobacteria > Acetobacter)
Derived from the reference map by orthology, which does not show that the pathway is active here.
Only part of this genome's gene assignments is listed here.
Class: Metabolism > Carbohydrate metabolism

GABA (gamma-Aminobutyrate) shunt (module M00027, partly present)
1) L-Glutamate => 4-Aminobutanoate. Reaction R00261.
2) 4-Aminobutanoate <=> Succinate semialdehyde. 4-Aminobutanoate + 2-Oxoglutarate <=> Succinate semialdehyde + L-Glutamate (R01648, EC 2.6.1.19). Catalysed by 4-aminobutyrate aminotransferase / (S)-3-amino-2-methylpropionate transaminase / 5-aminovalerate transaminase: WG31_12545.
3) Succinate semialdehyde => Succinate. Succinate semialdehyde + NAD+ + H2O <=> Succinate + NADH + H+ (R00713, EC 1.2.1.16). Catalysed by succinate-semialdehyde dehydrogenase / glutarate-semialdehyde dehydrogenase: WG31_00120, WG31_10455, WG31_11340, WG31_13650. Alternatively: Succinate semialdehyde + NADP+ + H2O <=> Succinate + NADPH + H+ (R00714, EC 1.2.1.16, 1.2.1.79). Catalysed by succinate-semialdehyde dehydrogenase / glutarate-semialdehyde dehydrogenase: WG31_00120, WG31_10455, WG31_11340, WG31_13650.

Further reactions
  Succinate <=> Fumarate. Quinone + Succinate <=> Hydroquinone + Fumarate (R02164, EC 1.3.5.1). Catalysed by succinate dehydrogenase flavoprotein subunit: WG31_00160; succinate dehydrogenase iron-sulfur subunit: WG31_00165.
  Pyruvate => (S)-2-Acetolactate. (S)-2-Acetolactate + CO2 <=> 2 Pyruvate (R00226, EC 2.2.1.6). Catalysed by acetolactate synthase I/II/III large subunit: WG31_02380, WG31_10050; acetolactate synthase I/III small subunit: WG31_10045.
  (S)-2-Acetolactate => (R)-Acetoin. (S)-2-Acetolactate <=> (R)-Acetoin + CO2 (R02948, EC 4.1.1.5). Catalysed by acetolactate decarboxylase: WG31_02375.
  Pyruvate => Acetyl-CoA. 2 Reduced ferredoxin + Acetyl-CoA + CO2 + 2 H+ <=> 2 Oxidized ferredoxin + Pyruvate + CoA (R01196, EC 1.2.7.1). Catalysed by pyruvate-ferredoxin/flavodoxin oxidoreductase: WG31_07750.
  Maleic acid <=> Fumarate (R01087, EC 5.2.1.1). Catalysed by maleate isomerase: WG31_11890.
  Succinyl-CoA <=> Succinate. Succinyl-CoA + Acetate <=> Acetyl-CoA + Succinate (R10343, EC 2.8.3.18). Catalysed by succinyl-CoA:acetate CoA-transferase: WG31_05885.
